# DNA replication - Drosophila willistoni
KEGG pathway dwi03030
Organism: Drosophila willistoni (Eukaryotes > Animals > Insects > Diptera)
Genes are placed on KEGG's reference pathway by orthology. The organism may not use every step.
Class: Genetic Information Processing > Replication and repair

[Genes]
  mtSSB (6650438): single-stranded DNA-binding protein, mitochondrial [K03111]
  rnh1 (26530023): ribonuclease H isoform X2 [K03469; EC 3.1.26.4]
  RpA-70 (6648181): replication protein A 70 kDa DNA-binding subunit [K07466]
  PCNA (6640915): proliferating cell nuclear antigen [K04802]
  PCNA2 (6642833): proliferating cell nuclear antigen 2 [K04802]
  Dna2 (6649072): DNA replication ATP-dependent helicase/nuclease DNA2 [K10742; EC 5.6.2.3, 3.1.-.-]
  Fen1 (6639956): flap endonuclease 1 [K04799; EC 3.1.-.-]
  DNApol-alpha180 (6647990): DNA polymerase alpha catalytic subunit [K02320; EC 2.7.7.7]
  DNApol-alpha73 (6649823): DNA polymerase alpha subunit B [K02321]
  DNApol-alpha50 (6645227): DNA primase small subunit [K02684; EC 2.7.7.102]
  Prim2 (6638741): DNA primase large subunit [K02685]
  PolD1 (6646501): DNA polymerase delta catalytic subunit [K02327; EC 2.7.7.7]
  PolD2 (6643148): DNA polymerase delta subunit 2 [K02328]
  PolD3 (6643481): DNA polymerase delta subunit 3 [K03504]
  DNApol-epsilon255 (6648160): DNA polymerase epsilon catalytic subunit 1 [K02324; EC 2.7.7.7]
  DNApol-epsilon58 (6638764): DNA polymerase epsilon subunit 2 [K02325; EC 2.7.7.7]
  Chrac-14 (6651870): DNA polymerase epsilon subunit 3 [K02326; EC 2.7.7.7]
  PolE4 (6638312): DNA polymerase epsilon subunit 4 [K03506; EC 2.7.7.7]
  Mcm2 (6648182): DNA replication licensing factor Mcm2 [K02540; EC 5.6.2.3]
  Mcm3 (6652882): DNA replication licensing factor Mcm3 [K02541; EC 5.6.2.3]
  dpa (6637900): DNA replication licensing factor MCM4 [K02212; EC 5.6.2.3]
  Mcm5 (6651579): DNA replication licensing factor Mcm5 [K02209; EC 5.6.2.3]
  Mcm6 (6653019): DNA replication licensing factor Mcm6 [K02542; EC 5.6.2.3]
  Mcm7 (6638573): DNA replication licensing factor Mcm7 [K02210; EC 5.6.2.3]
  RPA2 (6643809): replication protein A 32 kDa subunit [K10739]
  RPA3 (6649267): replication protein A 14 kDa subunit B [K10740]
  Gnf1 (6651601): replication factor C subunit 1 [K10754]
  RfC4 (6645388): replication factor C subunit 2 [K10755]
  6649328: replication factor C subunit 4 [K10755]
  RfC3 (6641855): replication factor C subunit 5 [K10756]
  RfC38 (6642004): replication factor C subunit 3 [K10756]
  6652086: ribonuclease H2 subunit A [K10743; EC 3.1.26.4]
  6649228: ribonuclease H2 subunit B [K10744]
  6637859: uncharacterized protein LOC6637859 [K10745]
